Protein modification > lipidation > glycophosphatidylinositol (GPI) anchor addition > GPI pre-assembly > mannosyltransferase-I complex
Oryza sativa ssp. indica, MapMan bin assignment (PLAZA 5.0)

Identifier: 18.3.4.1.3
Parent bin: Protein modification > lipidation > glycophosphatidylinositol (GPI) anchor addition > GPI pre-assembly
Child terms with annotated genes: Protein modification > lipidation > glycophosphatidylinositol (GPI) anchor addition > GPI pre-assembly > mannosyltransferase-I complex > alpha-1,4-mannosyltransferase component PIG-M (1); Protein modification > lipidation > glycophosphatidylinositol (GPI) anchor addition > GPI pre-assembly > mannosyltransferase-I complex > stabilizing component PIG-X (1)

Protein modification > lipidation > glycophosphatidylinositol (GPI) anchor addition > GPI pre-assembly > mannosyltransferase-I complex > alpha-1,4-mannosyltransferase component PIG-M (1):
OsR498G0306764100.01

Protein modification > lipidation > glycophosphatidylinositol (GPI) anchor addition > GPI pre-assembly > mannosyltransferase-I complex > stabilizing component PIG-X (1):
OsR498G1222034300.01
